HDR through Homologous Recombination (HRR)

Organism: Gallus gallus
Source: Reactome R-GGA-5685942

Inferred computationally, by protein orthology, from the curated human pathway; names of forms and residue numbers follow that pathway's proteins.

Parent pathway: HDR through Homologous Recombination (HRR) or Single Strand Annealing (SSA)
Contains the pathways:
- Resolution of D-Loop Structures
- Homologous DNA Pairing and Strand Exchange

Evidence (PubMed): 20965415

Steps in order:

Step 1: D-loop extension by DNA polymerases
Equation: dNTP + D-Loop:p-MRN:p-S1981,Ac-K3016-ATM:KAT5:EXO1,DNA2:BLM,WRN:p-S990,Ac-K1249-BRIP1:p-BRCA1-C complex:PALB2:p-T3387-BRCA2:SEM1:p-T309-RAD51:RAD51AP1:CX3 complex => Extended D-Loop:p-MRN:p-S1981,Ac-K3016-ATM:KAT5:EXO1,DNA2:BLM,WRN:p-S990,Ac-K1249-BRIP1:p-BRCA1-C complex:PALB2:p-T3387-BRCA2:SEM1:p-T309-RAD51:RAD51AP1:CX3 complex + PPi
Compartment: nucleoplasm
Catalysed by: PCNA:POLD,POLE,POLH,POLK:RPA:RFC, DNA-directed DNA polymerase activity (EC 2.7.7.7)
Where:
  dNTP = 2'-deoxyribonucleoside triphosphate
  D-Loop:p-MRN:p-S1981,Ac-K3016-ATM:KAT5:EXO1,DNA2:BLM,WRN:p-S990,Ac-K1249-BRIP1:p-BRCA1-C complex:PALB2:p-T3387-BRCA2:SEM1:p-T309-RAD51:RAD51AP1:CX3 complex = complex of D-Loop:p-MRN:p-S1981,Ac-K3016-ATM:KAT5:EXO1,DNA2:BLM,WRN:p-S990,Ac-K1249-BRIP1:p-BRCA1-C complex:PALB2:p-T3387-BRCA2:SEM1:p-T309-RAD51:RAD51AP1, CX3 complex
  D-Loop:p-MRN:p-S1981,Ac-K3016-ATM:KAT5:EXO1,DNA2:BLM,WRN:p-S990,Ac-K1249-BRIP1:p-BRCA1-C complex:PALB2:p-T3387-BRCA2:SEM1:p-T309-RAD51:RAD51AP1 = complex of p-MRN, phospho-ATM, A0A8V0X4Y2, D-Loop, BCDX2 complex, EXO1,DNA2:BLM,WRN, BRCA1-C complex:PALB2:p-T3387-BRCA2:SEM1:p-T309-RAD51:RAD51AP1, p-S990,Ac-K1249-BRIP1
  p-MRN = complex of RAD50, MRE11, p-S343-NBN
  p-S343-NBN: with O-phospho-L-serine at 343
  phospho-ATM: with O-phospho-L-serine at 1981, N6-acetyl-L-lysine at 3016
  BCDX2 complex = complex of XRCC2, RAD51B, RAD51C, RAD51D
  EXO1,DNA2:BLM,WRN = any of DNA2:BLM:TOP3A:RMI1:RMI2, EXO1:BLM,WRN, DNA2:WRN
  DNA2:BLM:TOP3A:RMI1:RMI2 = complex of DNA2, BLM:TOP3A:RMI1:RMI2
  BLM:TOP3A:RMI1:RMI2 = complex of TOP3A, RMI2, RMI1, BLM
  EXO1:BLM,WRN = complex of EXO1, BLM,WRN
  BLM,WRN = any of BLM, WRN
  DNA2:WRN = complex of DNA2, WRN
  BRCA1-C complex:PALB2:p-T3387-BRCA2:SEM1:p-T309-RAD51:RAD51AP1 = complex of BRCA1-C complex, RAD51AP1, SEM1:p-T3387-BRCA2:p-T309-RAD51 complex, PALB2
  BRCA1-C complex = complex of p-S327,T847,T859-RBBP8 homotetramer, p-5S-BRCA1:p-2T-BARD1
  p-S327,T847,T859-RBBP8 homotetramer = complex of 4 phospho-RBBP8 {O-phospho-L-serine at 327, O-phospho-L-threonine at 847, O-phospho-L-threonine at 859}
  p-5S-BRCA1:p-2T-BARD1 = any of p-5S-BRCA1:p-2T-BARD1, K6PolyUb,p-5S-BRCA1:K6PolyUb,p-2T-BARD1
  K6PolyUb,p-5S-BRCA1:K6PolyUb,p-2T-BARD1 = complex of phospho-BRCA1 {O-phospho-L-serine at 988, O-phospho-L-serine at 1387, O-phospho-L-serine at 1423, O-phospho-L-serine at 1457, O-phospho-L-serine at 1524, ubiquitinylated lysine}, phospho-BARD1 {ubiquitinylated lysine, O-phospho-L-threonine at 714, O-phospho-L-threonine at 734}
  SEM1:p-T3387-BRCA2:p-T309-RAD51 complex = complex of 6 p-T309-RAD51 (RAD51A), p-T3387-BRCA2:SEM1
  p-T309-RAD51 (RAD51A): with O-phospho-L-threonine at 309
  p-T3387-BRCA2:SEM1 = complex of phospho-BRCA2, Ghost homologue of SEM1
  phospho-BRCA2: with O-phospho-L-threonine at 3387
  p-S990,Ac-K1249-BRIP1: with O-phospho-L-serine at 990, N6-acetyl-L-lysine at 1249
  CX3 complex = complex of RAD51C, XRCC3
  Extended D-Loop:p-MRN:p-S1981,Ac-K3016-ATM:KAT5:EXO1,DNA2:BLM,WRN:p-S990,Ac-K1249-BRIP1:p-BRCA1-C complex:PALB2:p-T3387-BRCA2:SEM1:p-T309-RAD51:RAD51AP1:CX3 complex = complex of Extended D-Loop:p-MRN:p-S1981,Ac-K3016-ATM:KAT5:EXO1,DNA2:BLM,WRN:p-S990,Ac-K1249-BRIP1:p-BRCA1-C complex:PALB2:p-T3387-BRCA2:SEM1:p-T309-RAD51:RAD51AP1, CX3 complex
  Extended D-Loop:p-MRN:p-S1981,Ac-K3016-ATM:KAT5:EXO1,DNA2:BLM,WRN:p-S990,Ac-K1249-BRIP1:p-BRCA1-C complex:PALB2:p-T3387-BRCA2:SEM1:p-T309-RAD51:RAD51AP1 = complex of p-MRN, phospho-ATM, A0A8V0X4Y2, Extended D-loop, BCDX2 complex, EXO1,DNA2:BLM,WRN, BRCA1-C complex:PALB2:p-T3387-BRCA2:SEM1:p-T309-RAD51:RAD51AP1, p-S990,Ac-K1249-BRIP1
  PCNA:POLD,POLE,POLH,POLK:RPA:RFC = any of PCNA:POLD,POLE:RPA:RFC, MonoUb:K164-PCNA:RPA:RFC:POLH,POLK
  PCNA:POLD,POLE:RPA:RFC = complex of RPA heterotrimer, POLD,POLE, PCNA homotrimer, RFC Heteropentamer
  RPA heterotrimer = complex of RPA2(1-270), Homologues of RPA1, RPA3
  Homologues of RPA1 = any of RPA1
  POLD,POLE = any of DNA Polymerase delta tetramer, DNA polymerase epsilon
  DNA Polymerase delta tetramer = complex of POLD4, POLD3, POLD2, Ghost homologue of POLD1
  DNA polymerase epsilon = complex of POLE4, POLE2, POLE3, POLE
  PCNA homotrimer = complex of 3 PCNA
  RFC Heteropentamer = complex of RFC1, RFC5, RFC4, RFC2, RFC3
  MonoUb:K164-PCNA:RPA:RFC:POLH,POLK = complex of MonoUb:K164-PCNA:RPA:RFC, POLH,POLK
  MonoUb:K164-PCNA:RPA:RFC = complex of RPA heterotrimer, RFC Heteropentamer, MonoUb:K164-PCNA homotrimer
  MonoUb:K164-PCNA homotrimer = complex of 2 PCNA, MonoUb:K164-PCNA
  MonoUb:K164-PCNA = complex of Ubiquitin, MonoUb-K164-PCNA
  Ubiquitin = any of UBA52(1-76), ubiquitin (RPS27A), RPS27A(1-76)
  MonoUb-K164-PCNA: with ubiquitinylated lysine at 164
  POLH,POLK = any of POLH (RCJMB04_23b13), POLK
Evidence (PubMed): 24485656, 19941829, 16337601, 11006276, 19074197, 23731732, 23686288, 10801132, 10856253, 15916957
Follows, from another pathway: CX3 complex binds D-loop structures (in Homologous DNA Pairing and Strand Exchange)
Next: Resolution of D-Loop Structures
Leads on, in another pathway, to: Ligation of DNA and formation of Holliday structures following repair synthesis (in Resolution of D-loop Structures through Holliday Junction Intermediates)

Participating genes (sub-pathways included) (51): A0A8V0X4Y2, ATM, BARD1, BLM, BRCA1, BRCA2, BRIP1, CHEK1, DNA2, EXO1, FIGNL1, FIRRM, GEN1, LOC424727, MRE11, NBN, PALB2, PCNA, POLD2, POLD3, POLD4, POLE, POLE2, POLE3, POLE4, POLK, RAD50, RAD51A, RAD51AP1, RAD51B, RAD51C, RAD51D, RBBP8, RCJMB04_23b13, RFC1, RFC2, RFC3, RFC4, RFC5, RMI1, RMI2, RPA1, RPA2, RPA3, RPS27A, SLX4, TOP3A, UBA52, WRN, XRCC2, XRCC3